Sec pathway in Salipaludibacillus LMS25

Genome GCF_024362805.1 (Bacilli); 7 of 9 orthologous groups present.

- SecA, Preprotein translocase subunit SecA (COG0653): MM221_RS05515 (WP_255237210.1, 839 aa)
- SecE, Preprotein translocase subunit SecE (COG0690): MM221_RS09485 (WP_255237907.1, 64 aa)
- SecG, Protein translocase subunit SecG (COG1314): MM221_RS05300 (WP_255237169.1, 76 aa)
- SecY, Preprotein translocase subunit SecY (COG0201): MM221_RS04955 (WP_255237105.1, 433 aa), MM221_RS09660 (WP_255237929.1, 430 aa)
- Srp, Signal recognition particle GTPase Srp/Ffh (COG0541): MM221_RS00545 (WP_255236331.1, 452 aa)
- FtsY, Signal recognition particle GTPase FtsY (COG0552): MM221_RS00555 (WP_255236333.1, 332 aa)
- YidC, Membrane protein insertase Oxa1/YidC/SpoIIIJ (COG0706): MM221_RS07500 (WP_255237576.1, 273 aa), MM221_RS08735 (WP_255238182.1, 266 aa)
Not found in this genome: SecB (COG1952), Oxa1 (COG1422)
